Organism: Hordeum vulgare
Source: MapMan bin assignment (PLAZA 5.0)

Genes assigned to this bin (2):
- Horvu_MOREX_3H01G420100
- Horvu_MOREX_1H01G610300

MapMan bin: RNA processing > organelle machinery > RNA modification > C-to-U RNA editing > PPR-type RNA editing factor activities > RNA editing factor (DYW2)
Identifier: 16.11.3.3.4.18
Parent bin: RNA processing > organelle machinery > RNA modification > C-to-U RNA editing > PPR-type RNA editing factor activities
